Organism: Musa acuminata
Source: MapMan bin assignment (PLAZA 5.0)

Genes assigned to this bin (1):
- Ma03_g21390

MapMan bin: RNA processing > organelle machinery > post-transcriptional gene expression regulation > plastidial mRNA chaperone (RLSB/BSF)
Identifier: 16.11.5.1
Parent bin: RNA processing > organelle machinery > post-transcriptional gene expression regulation
